Glycerophospholipid metabolism in Desulfuromonas acetoxidans DSM 684 (part 1 of 2)
Subsystem of EMBL GEMs Desulfuromonas acetoxidans DSM 684, a genome-scale metabolic model of Desulfuromonas acetoxidans DSM 684. It holds 171 reactions and 23 genes.
The model file names no subsystems; reactions are grouped by the subsystem or pathway that their identifiers have in BiGG, VMH, KEGG or MetaCyc, so a group may be only a fragment of its pathway.

- Dodecanoyl-ACP (n-C12:0ACP) + H+ + Phosphate → Acyl carrier protein + Dodecanoly-phosphate (n-C12:0) in the cytosol. Acyl-(acyl carrier protein):phosphate acyltransferase (C12:0), encoded by WP_040366530.1.
- Dodecanoly-phosphate (n-C12:0) + Glycerol 3-phosphate → 1-dodecanoyl-sn-glycerol 3-phosphate + H+ + Phosphate in the cytosol. Acyl-phosphate:glycerol-3-phosphate acyltransferase (C12:0), encoded by WP_005997753.1.
- 1-dodecanoyl-sn-glycerol 3-phosphate + Dodecanoyl-ACP (n-C12:0ACP) → Acyl carrier protein + 1,2-didodecanoyl-sn-glycerol 3-phosphate in the cytosol. 1-tetradecanoyl-sn-glycerol 3-phosphate O-acyltransferase (n-C12:0) (EC 2.3.1.51), encoded by WP_005999643.1 or WP_040366729.1.
- CTP + H+ + 1,2-didodecanoyl-sn-glycerol 3-phosphate → CDP-1,2-didodecanoylglycerol + Diphosphate in the cytosol. CDP-diacylglycerol synthetase (n-C12:0) (EC 2.7.7.41), encoded by WP_005999817.1 or WP_081449916.1.
- CDP-1,2-didodecanoylglycerol + Glycerol 3-phosphate → CMP + H+ + Phosphatidylglycerophosphate (didodecanoyl, n-C12:0) in the cytosol. Phosphatidylglycerol synthase (n-C12:0) (EC 2.7.8.5), encoded by WP_005998402.1.
- H2O + Phosphatidylglycerophosphate (didodecanoyl, n-C12:0) → Phosphatidylglycerol (didodecanoyl, n-C12:0) + Phosphate in the cytosol. Phosphatidylglycerol phosphate phosphatase (n-C14:0) (EC 3.1.3.27), encoded by WP_005997952.1.
- CDP-1,2-didodecanoylglycerol + L-Serine → CMP + H+ + Phosphatidylserine (didodecanoyl, n-C12:0) in the cytosol. Phosphatidylserine syntase (n-C12:0) (EC 2.7.8.8), encoded by WP_005998086.1.
- H+ + Phosphatidylserine (didodecanoyl, n-C12:0) → CO2 + Phosphatidylethanolamine (didodecanoyl, n-C12:0) in the cytosol. Phosphatidylserine decarboxylase (n-C12:0) (EC 4.1.1.65), encoded by WP_005998087.1 or WP_005998976.1 or WP_006000821.1.
- Dodecanoly-phosphate (n-C12:0) + H2O → Dodecanoate (n-C12:0) + 2 H+ + Phosphate in the cytosol. Acylphosphatase (C12:0), encoded by WP_006001987.1.
- 2-Acyl-sn-glycero-3-phosphoethanolamine (n-C12:0) + ATP + Dodecanoate (n-C12:0) → AMP + Phosphatidylethanolamine (didodecanoyl, n-C12:0) + Diphosphate in the cytosol. 2-acyl-glycerophospho-ethanolamine acyltransferase (n-C12:0), encoded by WP_005997598.1 or WP_006001774.1.
- 2-Acyl-sn-glycero-3-phosphoglycerol (n-C12:0) + ATP + Dodecanoate (n-C12:0) → AMP + Phosphatidylglycerol (didodecanoyl, n-C12:0) + Diphosphate in the cytosol. 2-acyl-glycerophospho-glycerol acyltransferase (n-C12:0), encoded by WP_005997598.1 or WP_006001774.1.
- H+ + Myristoyl-ACP (n-C14:0ACP) + Phosphate → Acyl carrier protein + Tetradecanoyl-phosphate (n-C14:0) in the cytosol. Acyl-(acyl carrier protein):phosphate acyltransferase (C14:0), encoded by WP_040366530.1.
- Glycerol 3-phosphate + Tetradecanoyl-phosphate (n-C14:0) → 1-tetradecanoyl-sn-glycerol 3-phosphate + H+ + Phosphate in the cytosol. Acyl-phosphate:glycerol-3-phosphate acyltransferase (C14:0), encoded by WP_005997753.1.
- 1-tetradecanoyl-sn-glycerol 3-phosphate + Myristoyl-ACP (n-C14:0ACP) → Acyl carrier protein + 1,2-ditetradecanoyl-sn-glycerol 3-phosphate in the cytosol. 1-tetradecanoyl-sn-glycerol 3-phosphate O-acyltransferase (n-C14:0) (EC 2.3.1.51), encoded by WP_005999643.1 or WP_040366729.1.
- CTP + H+ + 1,2-ditetradecanoyl-sn-glycerol 3-phosphate → CDP-1,2-ditetradecanoylglycerol + Diphosphate in the cytosol. CDP-diacylglycerol synthetase (n-C14:0) (EC 2.7.7.41), encoded by WP_005999817.1 or WP_081449916.1.
- CDP-1,2-ditetradecanoylglycerol + Glycerol 3-phosphate → CMP + H+ + Phosphatidylglycerophosphate (ditetradecanoyl, n-C14:0) in the cytosol. Phosphatidylglycerol synthase (n-C14:0), encoded by WP_005998402.1.
- H2O + Phosphatidylglycerophosphate (ditetradecanoyl, n-C14:0) → Phosphatidylglycerol (ditetradecanoyl, n-C14:0) + Phosphate in the cytosol. Phosphatidylglycerol phosphate phosphatase (n-C14:0), encoded by WP_005997952.1.
- CDP-1,2-ditetradecanoylglycerol + L-Serine → CMP + H+ + Phosphatidylserine (ditetradecanoyl, n-C14:0) in the cytosol. Phosphatidylserine syntase (n-C14:0), encoded by WP_005998086.1.
- H+ + Phosphatidylserine (ditetradecanoyl, n-C14:0) → CO2 + Phosphatidylethanolamine (ditetradecanoyl, n-C14:0) in the cytosol. Phosphatidylserine decarboxylase (n-C14:0), encoded by WP_005998087.1 or WP_005998976.1 or WP_006000821.1.
- H2O + 1,2-ditetradecanoyl-sn-glycerol 3-phosphate → 1,2-Diacyl-sn-glycerol (ditetradecanoyl, n-C14:0) + Phosphate in the cytosol. Phosphatidate phosphatase (n-C14:0), no gene assigned.
- 1,2-Diacyl-sn-glycerol (ditetradecanoyl, n-C14:0) + ATP → ADP + H+ + 1,2-ditetradecanoyl-sn-glycerol 3-phosphate in the cytosol. Diacylglycerol kinase (n-C14:0), encoded by WP_005997671.1.
- H2O + Tetradecanoyl-phosphate (n-C14:0) → 2 H+ + Phosphate + Tetradecanoate (n-C14:0) in the cytosol. Acylphosphatase (C14:0), encoded by WP_006001987.1.
- 2-Acyl-sn-glycero-3-phosphoethanolamine (n-C14:0) + ATP + Tetradecanoate (n-C14:0) → AMP + Phosphatidylethanolamine (ditetradecanoyl, n-C14:0) + Diphosphate in the cytosol. 2-acyl-glycerophospho-ethanolamine acyltransferase (n-C14:0), encoded by WP_005997598.1 or WP_006001774.1.
- 2-Acyl-sn-glycero-3-phosphoglycerol (n-C14:0) + ATP + Tetradecanoate (n-C14:0) → AMP + Phosphatidylglycerol (ditetradecanoyl, n-C14:0) + Diphosphate in the cytosol. 2-acyl-glycerophospho-glycerol acyltransferase (n-C14:0), encoded by WP_005997598.1 or WP_006001774.1.
- H+ + Phosphate + Cis-tetradec-7-enoyl-[acyl-carrier protein] (n-C14:1) → Acyl carrier protein + Tetradecanoyl-phosphate (n-C14:1) in the cytosol. Acyl-(acyl carrier protein):phosphate acyltransferase (C14:1), encoded by WP_040366530.1.
- Glycerol 3-phosphate + Tetradecanoyl-phosphate (n-C14:1) → 1-tetradec-7-enoyl-sn-glycerol 3-phosphate + H+ + Phosphate in the cytosol. Acyl-phosphate:glycerol-3-phosphate acyltransferase (C14:1), encoded by WP_005997753.1.
- 1-tetradec-7-enoyl-sn-glycerol 3-phosphate + Cis-tetradec-7-enoyl-[acyl-carrier protein] (n-C14:1) → Acyl carrier protein + 1,2-ditetradec-7-enoyl-sn-glycerol 3-phosphate in the cytosol. 1-tetradec-7-enoyl-sn-glycerol 3-phosphate O-acyltransferase (n-C14:1) (EC 2.3.1.51), encoded by WP_040366729.1.
- CTP + H+ + 1,2-ditetradec-7-enoyl-sn-glycerol 3-phosphate → CDP-1,2-ditetradec-7-enoylglycerol + Diphosphate in the cytosol. CDP-diacylglycerol synthetase (n-C14:1) (EC 2.7.7.41), encoded by WP_081449916.1.
- CDP-1,2-ditetradec-7-enoylglycerol + Glycerol 3-phosphate → CMP + H+ + Phosphatidylglycerophosphate (ditetradec-7-enoyl, n-C14:1) in the cytosol. Phosphatidylglycerol synthase (n-C14:1), encoded by WP_005998402.1.
- H2O + Phosphatidylglycerophosphate (ditetradec-7-enoyl, n-C14:1) → Phosphatidylglycerol (ditetradec-7-enoyl, n-C14:1) + Phosphate in the cytosol. Phosphatidylglycerol phosphate phosphatase (n-C14:1), encoded by WP_005997952.1.
- CDP-1,2-ditetradec-7-enoylglycerol + L-Serine → CMP + H+ + Phosphatidylserine (ditetradec-7-enoyl, n-C14:1) in the cytosol. Phosphatidylserine syntase (n-C14:1), encoded by WP_005998086.1.
- H+ + Phosphatidylserine (ditetradec-7-enoyl, n-C14:1) → CO2 + Phosphatidylethanolamine (ditetradec-7-enoyl, n-C14:1) in the cytosol. Phosphatidylserine decarboxylase (n-C14:1), encoded by WP_005998087.1 or WP_005998976.1.
- H2O + Tetradecanoyl-phosphate (n-C14:1) → 2 H+ + Phosphate + Tetradecenoate (n-C14:1) in the cytosol. Acylphosphatase (C14:1), encoded by WP_006001987.1.
- 2-Acyl-sn-glycero-3-phosphoethanolamine (n-C14:1) + ATP + Tetradecenoate (n-C14:1) → AMP + Phosphatidylethanolamine (ditetradec-7-enoyl, n-C14:1) + Diphosphate in the cytosol. 2-acyl-glycerophospho-ethanolamine acyltransferase (n-C14:1), encoded by WP_005997598.1 or WP_006001774.1.
- 2-Acyl-sn-glycero-3-phosphoglycerol (n-C14:1) + ATP + Tetradecenoate (n-C14:1) → AMP + Phosphatidylglycerol (ditetradec-7-enoyl, n-C14:1) + Diphosphate in the cytosol. 2-acyl-glycerophospho-glycerol acyltransferase (n-C14:1), encoded by WP_005997598.1 or WP_006001774.1.
- H+ + Palmitoyl-ACP (n-C16:0ACP) + Phosphate → Acyl carrier protein + Hexadecanoyl-phosphate (n-C16:0) in the cytosol. Acyl-(acyl carrier protein):phosphate acyltransferase (C16:0), encoded by WP_040366530.1.
- Glycerol 3-phosphate + Hexadecanoyl-phosphate (n-C16:0) → 1-hexadecanoyl-sn-glycerol 3-phosphate + H+ + Phosphate in the cytosol. Acyl-phosphate:glycerol-3-phosphate acyltransferase (C16:0), encoded by WP_005997753.1.
- 1-hexadecanoyl-sn-glycerol 3-phosphate + Palmitoyl-ACP (n-C16:0ACP) → Acyl carrier protein + 1,2-dihexadecanoyl-sn-glycerol 3-phosphate in the cytosol. 1-hexadecanoyl-sn-glycerol 3-phosphate O-acyltransferase (n-C16:0) (EC 2.3.1.51), encoded by WP_005999643.1 or WP_040366729.1.
- CTP + H+ + 1,2-dihexadecanoyl-sn-glycerol 3-phosphate → CDP-1,2-dihexadecanoylglycerol + Diphosphate in the cytosol. CDP-diacylglycerol synthetase (n-C16:0) (EC 2.7.7.41), encoded by WP_005999817.1 or WP_081449916.1.
- CDP-1,2-dihexadecanoylglycerol + Glycerol 3-phosphate → CMP + H+ + Phosphatidylglycerophosphate (dihexadecanoyl, n-C16:0) in the cytosol. Phosphatidylglycerol synthase (n-C16:0) (EC 2.7.8.5), encoded by WP_005998402.1.
- H2O + Phosphatidylglycerophosphate (dihexadecanoyl, n-C16:0) → Phosphatidylglycerol (dihexadecanoyl, n-C16:0) + Phosphate in the cytosol. Phosphatidylglycerol phosphate phosphatase (n-C16:0) (EC 3.1.3.27), encoded by WP_005997952.1.
- CDP-1,2-dihexadecanoylglycerol + L-Serine → CMP + H+ + Phosphatidylserine (dihexadecanoyl, n-C16:0) in the cytosol. Phosphatidylserine syntase (n-C16:0) (EC 2.7.8.8), encoded by WP_005998086.1.
- H+ + Phosphatidylserine (dihexadecanoyl, n-C16:0) → CO2 + Phosphatidylethanolamine (dihexadecanoyl, n-C16:0) in the cytosol. Phosphatidylserine decarboxylase (n-C16:0) (EC 4.1.1.65), encoded by WP_005998087.1 or WP_005998976.1 or WP_006000821.1.
- H2O + 1,2-dihexadecanoyl-sn-glycerol 3-phosphate → 1,2-Diacyl-sn-glycerol (dihexadecanoyl, n-C16:0) + Phosphate in the cytosol. Phosphatidate phosphatase (n-C16:0) (EC 3.1.3.4), no gene assigned.
- 1,2-Diacyl-sn-glycerol (dihexadecanoyl, n-C16:0) + ATP → ADP + H+ + 1,2-dihexadecanoyl-sn-glycerol 3-phosphate in the cytosol. Diacylglycerol kinase (n-C16:0) (EC 2.7.1.107), encoded by WP_005997671.1.
- H2O + Hexadecanoyl-phosphate (n-C16:0) → 2 H+ + Hexadecanoate (n-C16:0) + Phosphate in the cytosol. Acylphosphatase (C16:0), encoded by WP_006001987.1.
- 2-Acyl-sn-glycero-3-phosphoethanolamine (n-C16:0) + ATP + Hexadecanoate (n-C16:0) → AMP + Phosphatidylethanolamine (dihexadecanoyl, n-C16:0) + Diphosphate in the cytosol. 2-acyl-glycerophospho-ethanolamine acyltransferase (n-C16:0) (EC 2.3.1.40), encoded by WP_005997598.1 or WP_006001774.1.
- 2-Acyl-sn-glycero-3-phosphoglycerol (n-C16:0) + ATP + Hexadecanoate (n-C16:0) → AMP + Phosphatidylglycerol (dihexadecanoyl, n-C16:0) + Diphosphate in the cytosol. 2-acyl-glycerophospho-glycerol acyltransferase (n-C16:0), encoded by WP_005997598.1 or WP_006001774.1.
- H+ + Cis-hexadec-9-enoyl-[acyl-carrier protein] (n-C16:1) + Phosphate → Acyl carrier protein + Hexadecanoyl-phosphate (n-C16:1) in the cytosol. Acyl-(acyl carrier protein):phosphate acyltransferase (C16:1), encoded by WP_040366530.1.
- Glycerol 3-phosphate + Hexadecanoyl-phosphate (n-C16:1) → 1-hexadec-9-enoyl-sn-glycerol 3-phosphate + H+ + Phosphate in the cytosol. Acyl-phosphate:glycerol-3-phosphate acyltransferase (C16:1), encoded by WP_005997753.1.
- 1-hexadec-9-enoyl-sn-glycerol 3-phosphate + Cis-hexadec-9-enoyl-[acyl-carrier protein] (n-C16:1) → Acyl carrier protein + 1,2-dihexadec-9-enoyl-sn-glycerol 3-phosphate in the cytosol. 1-hexadec-7-enoyl-sn-glycerol 3-phosphate O-acyltransferase (n-C16:1) (EC 2.3.1.51), encoded by WP_005999643.1 or WP_040366729.1.
- CTP + H+ + 1,2-dihexadec-9-enoyl-sn-glycerol 3-phosphate → CDP-1,2-dihexadec-9-enoylglycerol + Diphosphate in the cytosol. CDP-diacylglycerol synthetase (n-C16:1) (EC 2.7.7.41), encoded by WP_005999817.1 or WP_081449916.1.
- CDP-1,2-dihexadec-9-enoylglycerol + Glycerol 3-phosphate → CMP + H+ + Phosphatidylglycerophosphate (dihexadec-9-enoyl, n-C16:1) in the cytosol. Phosphatidylglycerol synthase (n-C16:1) (EC 2.7.8.5), encoded by WP_005998402.1.
- H2O + Phosphatidylglycerophosphate (dihexadec-9-enoyl, n-C16:1) → Phosphatidylglycerol (dihexadec-9-enoyl, n-C16:1) + Phosphate in the cytosol. Phosphatidylglycerol phosphate phosphatase (n-C16:1) (EC 3.1.3.27), encoded by WP_005997952.1.
- CDP-1,2-dihexadec-9-enoylglycerol + L-Serine → CMP + H+ + Phosphatidylserine (dihexadec-9-enoyl, n-C16:1) in the cytosol. Phosphatidylserine syntase (n-C16:1) (EC 2.7.8.8), encoded by WP_005998086.1.
- H+ + Phosphatidylserine (dihexadec-9-enoyl, n-C16:1) → CO2 + Phosphatidylethanolamine (dihexadec-9enoyl, n-C16:1) in the cytosol. Phosphatidylserine decarboxylase (n-C16:1) (EC 4.1.1.65), encoded by WP_005998087.1 or WP_005998976.1 or WP_006000821.1.
- H2O + 1,2-dihexadec-9-enoyl-sn-glycerol 3-phosphate → 1,2-Diacyl-sn-glycerol (dihexadec-9-enoyl, n-C16:1) + Phosphate in the cytosol. Phosphatidate phosphatase (n-C16:1), no gene assigned.
- 1,2-Diacyl-sn-glycerol (dihexadec-9-enoyl, n-C16:1) + ATP → ADP + H+ + 1,2-dihexadec-9-enoyl-sn-glycerol 3-phosphate in the cytosol. Diacylglycerol kinase (n-C16:1), encoded by WP_005997671.1.
- H2O + Hexadecanoyl-phosphate (n-C16:1) → 2 H+ + Hexadecenoate (n-C16:1) + Phosphate in the cytosol. Acylphosphatase (C16:1), encoded by WP_006001987.1.
- 2-Acyl-sn-glycero-3-phosphoethanolamine (n-C16:1) + ATP + Hexadecenoate (n-C16:1) → AMP + Phosphatidylethanolamine (dihexadec-9enoyl, n-C16:1) + Diphosphate in the cytosol. 2-acyl-glycerophospho-ethanolamine acyltransferase (n-C16:1), encoded by WP_005997598.1 or WP_006001774.1.
- 2-Acyl-sn-glycero-3-phosphoglycerol (n-C16:1) + ATP + Hexadecenoate (n-C16:1) → AMP + Phosphatidylglycerol (dihexadec-9-enoyl, n-C16:1) + Diphosphate in the cytosol. 2-acyl-glycerophospho-glycerol acyltransferase (n-C16:1), encoded by WP_005997598.1 or WP_006001774.1.
- H+ + Octadecanoyl-ACP (n-C18:0ACP) + Phosphate → Acyl carrier protein + Octadecanoyl-phosphate (n-C18:0) in the cytosol. Acyl-(acyl carrier protein):phosphate acyltransferase (C18:0), encoded by WP_040366530.1.
- Glycerol 3-phosphate + Octadecanoyl-phosphate (n-C18:0) → 1-octadecanoyl-sn-glycerol 3-phosphate + H+ + Phosphate in the cytosol. Acyl-phosphate:glycerol-3-phosphate acyltransferase (C18:0), encoded by WP_005997753.1.
- 1-octadecanoyl-sn-glycerol 3-phosphate + Octadecanoyl-ACP (n-C18:0ACP) → Acyl carrier protein + 1,2-dioctadecanoyl-sn-glycerol 3-phosphate in the cytosol. 1-octadecanoyl-sn-glycerol 3-phosphate O-acyltransferase (n-C18:0) (EC 2.3.1.51), encoded by WP_005999643.1 or WP_040366729.1.
- CTP + H+ + 1,2-dioctadecanoyl-sn-glycerol 3-phosphate → CDP-1,2-dioctadecanoylglycerol + Diphosphate in the cytosol. CDP-diacylglycerol synthetase (n-C18:0) (EC 2.7.7.41), encoded by WP_005999817.1 or WP_081449916.1.
- CDP-1,2-dioctadecanoylglycerol + Glycerol 3-phosphate → CMP + H+ + Phosphatidylglycerophosphate (dioctadecanoyl, n-C18:0) in the cytosol. Phosphatidylglycerol synthase (n-C18:0) (EC 2.7.8.5), encoded by WP_005998402.1.
- H2O + Phosphatidylglycerophosphate (dioctadecanoyl, n-C18:0) → Phosphatidylglycerol (dioctadecanoyl, n-C18:0) + Phosphate in the cytosol. Phosphatidylglycerol phosphate phosphatase (n-C18:0) (EC 3.1.3.27), encoded by WP_005997952.1.
- CDP-1,2-dioctadecanoylglycerol + L-Serine → CMP + H+ + Phosphatidylserine (dioctadecanoyl, n-C18:0) in the cytosol. Phosphatidylserine syntase (n-C18:0) (EC 2.7.8.8), encoded by WP_005998086.1.
- H+ + Phosphatidylserine (dioctadecanoyl, n-C18:0) → CO2 + Phosphatidylethanolamine (dioctadecanoyl, n-C18:0) in the cytosol. Phosphatidylserine decarboxylase (n-C18:0) (EC 4.1.1.65), encoded by WP_005998087.1 or WP_005998976.1 or WP_006000821.1.
- H2O + 1,2-dioctadecanoyl-sn-glycerol 3-phosphate → 1,2-Diacyl-sn-glycerol (dioctadecanoyl, n-C18:0) + Phosphate in the cytosol. Phosphatidate phosphatase (n-C18:0), no gene assigned.
- 1,2-Diacyl-sn-glycerol (dioctadecanoyl, n-C18:0) + ATP → ADP + H+ + 1,2-dioctadecanoyl-sn-glycerol 3-phosphate in the cytosol. Diacylglycerol kinase (n-C18:0), encoded by WP_005997671.1.
- H2O + Octadecanoyl-phosphate (n-C18:0) → 2 H+ + Octadecanoate (n-C18:0) + Phosphate in the cytosol. Acylphosphatase (C18:0), encoded by WP_006001987.1.
- 2-Acyl-sn-glycero-3-phosphoethanolamine (n-C18:0) + ATP + Octadecanoate (n-C18:0) → AMP + Phosphatidylethanolamine (dioctadecanoyl, n-C18:0) + Diphosphate in the cytosol. 2-acyl-glycerophospho-ethanolamine acyltransferase (n-C18:0) (EC 2.3.1.40), encoded by WP_005997598.1 or WP_006001774.1.
- 2-Acyl-sn-glycero-3-phosphoglycerol (n-C18:0) + ATP + Octadecanoate (n-C18:0) → AMP + Phosphatidylglycerol (dioctadecanoyl, n-C18:0) + Diphosphate in the cytosol. 2-acyl-glycerophospho-glycerol acyltransferase (n-C18:0), encoded by WP_005997598.1 or WP_006001774.1.
- H+ + Cis-octadec-11-enoyl-[acyl-carrier protein] (n-C18:1) + Phosphate → Acyl carrier protein + Octadecanoyl-phosphate (n-C18:1) in the cytosol. Acyl-(acyl carrier protein):phosphate acyltransferase (C18:1), encoded by WP_040366530.1.
- Glycerol 3-phosphate + Octadecanoyl-phosphate (n-C18:1) → 1-octadec-11-enoyl-sn-glycerol 3-phosphate + H+ + Phosphate in the cytosol. Acyl-phosphate:glycerol-3-phosphate acyltransferase (C18:1), encoded by WP_005997753.1.
- 1-octadec-11-enoyl-sn-glycerol 3-phosphate + Cis-octadec-11-enoyl-[acyl-carrier protein] (n-C18:1) → Acyl carrier protein + 1,2-dioctadec-11-enoyl-sn-glycerol 3-phosphate in the cytosol. 1-octadec-7-enoyl-sn-glycerol 3-phosphate O-acyltransferase (n-C18:1) (EC 2.3.1.51), encoded by WP_005999643.1 or WP_040366729.1.
- CTP + H+ + 1,2-dioctadec-11-enoyl-sn-glycerol 3-phosphate → CDP-1,2-dioctadec-11-enoylglycerol + Diphosphate in the cytosol. CDP-diacylglycerol synthetase (n-C18:1) (EC 2.7.7.41), encoded by WP_005999817.1 or WP_081449916.1.
- CDP-1,2-dioctadec-11-enoylglycerol + Glycerol 3-phosphate → CMP + H+ + Phosphatidylglycerophosphate (dioctadec-11-enoyl, n-C18:1) in the cytosol. Phosphatidylglycerol synthase (n-C18:1) (EC 2.7.8.5), encoded by WP_005998402.1.
- H2O + Phosphatidylglycerophosphate (dioctadec-11-enoyl, n-C18:1) → Phosphatidylglycerol (dioctadec-11-enoyl, n-C18:1) + Phosphate in the cytosol. Phosphatidylglycerol phosphate phosphatase (n-C18:1) (EC 3.1.3.27), encoded by WP_005997952.1.
- CDP-1,2-dioctadec-11-enoylglycerol + L-Serine → CMP + H+ + Phosphatidylserine (dioctadec-11-enoyl, n-C18:1) in the cytosol. Phosphatidylserine syntase (n-C18:1) (EC 2.7.8.8), encoded by WP_005998086.1.
- H+ + Phosphatidylserine (dioctadec-11-enoyl, n-C18:1) → CO2 + Phosphatidylethanolamine (dioctadec-11-enoyl, n-C18:1) in the cytosol. Phosphatidylserine decarboxylase (n-C18:1) (EC 4.1.1.65), encoded by WP_005998087.1 or WP_005998976.1 or WP_006000821.1.
- H2O + 1,2-dioctadec-11-enoyl-sn-glycerol 3-phosphate → 1,2-Diacyl-sn-glycerol (dioctadec-11-enoyl, n-C18:1) + Phosphate in the cytosol. Phosphatidate phosphatase (n-C18:1), no gene assigned.
- 1,2-Diacyl-sn-glycerol (dioctadec-11-enoyl, n-C18:1) + ATP → ADP + H+ + 1,2-dioctadec-11-enoyl-sn-glycerol 3-phosphate in the cytosol. Diacylglycerol kinase (n-C18:1), encoded by WP_005997671.1.
- H2O + Octadecanoyl-phosphate (n-C18:1) → 2 H+ + Octadecenoate (n-C18:1) + Phosphate in the cytosol. Acylphosphatase (C18:1), encoded by WP_006001987.1.
- 2-Acyl-sn-glycero-3-phosphoethanolamine (n-C18:1) + ATP + Octadecenoate (n-C18:1) → AMP + Phosphatidylethanolamine (dioctadec-11-enoyl, n-C18:1) + Diphosphate in the cytosol. 2-acyl-glycerophospho-ethanolamine acyltransferase (n-C18:1), encoded by WP_005997598.1 or WP_006001774.1.
- 2-Acyl-sn-glycero-3-phosphoglycerol (n-C18:1) + ATP + Octadecenoate (n-C18:1) → AMP + Phosphatidylglycerol (dioctadec-11-enoyl, n-C18:1) + Diphosphate in the cytosol. 2-acyl-glycerophospho-glycerol acyltransferase (n-C18:1), encoded by WP_005997598.1 or WP_006001774.1.
- 1,2-Diacyl-sn-glycerol (didodecanoyl, n-C12:0) + ATP → ADP + H+ + 1,2-didodecanoyl-sn-glycerol 3-phosphate in the cytosol. Diacylglycerol kinase (n-C12:0), encoded by WP_005997671.1.